Organism: Oropetium thomaeum
Source: MapMan bin assignment (PLAZA 5.0)

Genes assigned to this bin (1):
- Ot_Chr7_g13370

MapMan bin: Photosynthesis > photophosphorylation > photosystem II > assembly > protein-folding catalyst (FKBP20-2)
Identifier: 1.1.1.3.26
Parent bin: Photosynthesis > photophosphorylation > photosystem II > assembly
